Heme O biosynthesis in Virgibacillus necropolis

Class: Porphyrin-containing compound metabolism. Proteins placed by automatic annotation (unreviewed entries).

Sub-pathway: heme O from protoheme
Step 1 of 1: heme o synthase (EC 2.5.1.141). Genes: ctaB (CFK40_13115, A0A221ME04), ctaB (CFK40_19130, A0A221MH60)
  heme b + (2E,6E)-farnesyl diphosphate + H2O = Fe(II)-heme o + diphosphate [RHEA:28070]
